Organism: Kribbella sandramycini. Proteins placed by automatic annotation (unreviewed entries).

Member: apolipoprotein N-acyltransferase (EC 2.3.1.269). Genes: lnt (HPO96_11925, A0A7Y4KYD7)
  N-terminal S-1,2-diacyl-sn-glyceryl-L-cysteinyl-[lipoprotein] + a glycerophospholipid = N-acyl-S-1,2-diacyl-sn-glyceryl-L-cysteinyl-[lipoprotein] + a 2-acyl-sn-glycero-3-phospholipid + H(+) [RHEA:48228]

Pathway: lipoprotein biosynthesis (N-acyl transfer) (protein modification) in Kribbella sandramycini.
